One subsystem of EMBL GEMs Moraxella caviae CCUG 355, a genome-scale metabolic model of Moraxella caviae CCUG 355: 123 reactions and 102 genes.
The model file names no subsystems; reactions are grouped by the subsystem or pathway that their identifiers have in BiGG, VMH, KEGG or MetaCyc, so a group may be only a fragment of its pathway.

- 4-amino-4-deoxychorismate => 4-Aminobenzoate + H+ + Pyruvate in the cytosol. 4-aminobenzoate synthase (EC 4.1.3.38), encoded by WP_078275578.1 or WP_078275580.1.
- 4-Aminobenzoate + 6-hydroxymethyl-dihydropterin pyrophosphate => Dihydropteroate + Diphosphate in the cytosol. Dihydropteroate synthase (EC 2.5.1.15), encoded by WP_078277346.1.
- ATP + Dihydropteroate + L-Glutamate => ADP + 7,8-Dihydrofolate + H+ + Phosphate in the cytosol. Dihydrofolate synthase (EC 6.3.2.17), encoded by WP_078277499.1.
- 7,8-Dihydrofolate + H+ + NADPH <=> NADP+ + 5,6,7,8-Tetrahydrofolate in the cytosol. Dihydrofolate reductase (EC 1.5.1.3), encoded by WP_078276034.1.
- Glyceraldehyde 3-phosphate + H+ + Pyruvate => CO2 + 1-deoxy-D-xylulose 5-phosphate in the cytosol. 1-deoxy-D-xylulose 5-phosphate synthase (EC 2.2.1.7), encoded by WP_078277494.1.
- 1-deoxy-D-xylulose 5-phosphate + H+ + NADPH => 2-C-methyl-D-erythritol 4-phosphate + NADP+ in the cytosol. 1-deoxy-D-xylulose reductoisomerase (EC 1.1.1.267), encoded by WP_078276598.1.
- 2-C-methyl-D-erythritol 4-phosphate + CTP + H+ => 4-(cytidine 5'-diphospho)-2-C-methyl-D-erythritol + Diphosphate in the cytosol. 2-C-methyl-D-erythritol 4-phosphate cytidylyltransferase (EC 2.7.7.60), encoded by WP_078275624.1.
- 4-(cytidine 5'-diphospho)-2-C-methyl-D-erythritol + ATP => 2-phospho-4-(cytidine 5'-diphospho)-2-C-methyl-D-erythritol + ADP + H+ in the cytosol. 4-(cytidine 5'-diphospho)-2-C-methyl-D-erythritol kinase (EC 2.7.1.148), encoded by WP_078276263.1.
- 2-phospho-4-(cytidine 5'-diphospho)-2-C-methyl-D-erythritol => 2-C-methyl-D-erythritol 2,4-cyclodiphosphate + CMP in the cytosol. 2-C-methyl-D-erythritol 2,4-cyclodiphosphate synthase (EC 4.6.1.12), encoded by WP_078277524.1.
- 2-C-methyl-D-erythritol 2,4-cyclodiphosphate + NADH => 1-hydroxy-2-methyl-2-(E)-butenyl 4-diphosphate + H2O + NAD+ in the cytosol. 2C-methyl-D-erythritol 2,4 cyclodiphosphate dehydratase, encoded by WP_078276128.1.
- H+ + 1-hydroxy-2-methyl-2-(E)-butenyl 4-diphosphate + NADH => Dimethylallyl diphosphate + H2O + NAD+ in the cytosol. 1-hydroxy-2-methyl-2-(E)-butenyl 4-diphosphate reductase (dmpp) (EC 1.17.1.2), encoded by WP_078275780.1.
- Dimethylallyl diphosphate + Isopentenyl diphosphate => Geranyl diphosphate + Diphosphate in the cytosol. Dimethylallyltranstransferase (EC 2.5.1.1), encoded by WP_078276872.1.
- Geranyl diphosphate + Isopentenyl diphosphate => Farnesyl diphosphate + Diphosphate in the cytosol. Geranyltranstransferase (EC 2.5.1.10), encoded by WP_078276872.1.
- Farnesyl diphosphate + 5 Isopentenyl diphosphate => All-trans-Octaprenyl diphosphate + 5 Diphosphate in the cytosol. Octaprenyl pyrophosphate synthase (EC 2.5.1.90), encoded by WP_078276597.1.
- 1,4-Dihydroxy-2-naphthoate + All-trans-Octaprenyl diphosphate => 2-Demethylmenaquinone 8 + CO2 + H+ + Diphosphate in the cytosol. 1,4-dihydroxy-2-naphthoate octaprenyltransferase, no gene assigned.
- 2-Demethylmenaquinone 8 + S-Adenosyl-L-methionine => S-Adenosyl-L-homocysteine + H+ + Menaquinone 8 in the cytosol. S-adenosylmethione:2-demethylmenaquinone methyltransferase, encoded by WP_078275554.1 or WP_078276056.1.
- 4-Hydroxybenzoate + All-trans-Octaprenyl diphosphate => 3-Octaprenyl-4-hydroxybenzoate + Diphosphate in the cytosol. Hydroxybenzoate octaprenyltransferase (EC 2.5.1.39), encoded by WP_078276936.1.
- 3-Octaprenyl-4-hydroxybenzoate + H+ => 2-Octaprenylphenol + CO2 in the cytosol. Octaprenyl-hydroxybenzoate decarboxylase (EC 4.1.1.98), no gene assigned.
- 2-Octaprenylphenol + 0.5 O2 => 2-Octaprenyl-6-hydroxyphenol in the cytosol. 2-Octaprenylphenol hydroxylase, encoded by WP_078276058.1.
- Farnesyl diphosphate + 8 Isopentenyl diphosphate => 8 Diphosphate + Undecaprenyl diphosphate in the cytosol. Undecaprenyl diphosphate synthase (EC 2.5.1, 2.5.1.31, 2.5.1.), encoded by WP_078276571.1.
- H+ + 1-hydroxy-2-methyl-2-(E)-butenyl 4-diphosphate + NADH => H2O + Isopentenyl diphosphate + NAD+ in the cytosol. 1-hydroxy-2-methyl-2-(E)-butenyl 4-diphosphate reductase (ipdp) (EC 1.17.1.2), encoded by WP_078275618.1 or WP_078275780.1.
- 1-deoxy-D-xylulose 5-phosphate + NAD+ + O-Phospho-4-hydroxy-L-threonine => CO2 + H+ + 2 H2O + NADH + Pyridoxine 5'-phosphate + Phosphate in the cytosol. Pyridoxine 5'-phosphate synthase, encoded by WP_078275820.1 and WP_078277046.1.
- O2 + Pyridoxine 5'-phosphate => Hydrogen peroxide + Pyridoxal 5'-phosphate in the cytosol. Pyridoxine 5'-phosphate oxidase (EC 1.4.3.5), encoded by WP_078275951.1.
- D-Alanine + Pyridoxal 5'-phosphate => Pyridoxamine 5'-phosphate + Pyruvate in the cytosol. D-alanine transaminase, encoded by WP_078276758.1.
- H2O + Pyridoxamine 5'-phosphate => Phosphate + Pyridoxamine in the cytosol. Hypothetical enyme (EC 3.1.3.74), no gene assigned.
- H2O + O2 + Pyridoxamine 5'-phosphate => Hydrogen peroxide + Ammonium + Pyridoxal 5'-phosphate in the cytosol. Pyridoxamine 5'-phosphate oxidase (EC 1.4.3.5), encoded by WP_078275951.1.
- L-Alanine + Pyridoxal 5'-phosphate => Pyridoxamine 5'-phosphate + Pyruvate in the cytosol. Alanine transaminase, encoded by WP_078276758.1.
- H2O + Pyridoxal 5'-phosphate => Phosphate + Pyridoxal in the cytosol. Pyridoxal 5-phosphate phosphatase (EC 3.1.3.74), encoded by WP_078275493.1.
- ATP + Pyridoxal => ADP + H+ + Pyridoxal 5'-phosphate in the cytosol. Pyridoxal kinase (EC 2.7.1.35), no gene assigned.
- H2O + Pyridoxine 5'-phosphate => Phosphate + Pyridoxine in the cytosol. Pyridoxine 5-phosphate phosphatase (EC 3.1.3.74), encoded by WP_078275493.1.
- ATP + L-Cysteine + 1-deoxy-D-xylulose 5-phosphate + L-Tyrosine => 4-Methyl-5-(2-phosphoethyl)-thiazole + L-Alanine + AMP + CO2 + H+ + H2O + Diphosphate + 4-Hydroxy-benzyl alcohol in the cytosol. Thiazole phosphate synthesis, encoded by WP_078276731.1.
- 2-Methyl-4-amino-5-hydroxymethylpyrimidine diphosphate + 4-Methyl-5-(2-phosphoethyl)-thiazole + H+ => Diphosphate + Thiamin monophosphate in the cytosol. Thiamine-phosphate diphosphorylase (EC 2.5.1.3), encoded by WP_078276447.1.
- ATP + Thiamin monophosphate => ADP + Thiamine diphosphate in the cytosol. Thiamine-phosphate kinase (EC 2.7.4.16), encoded by WP_078276116.1 or WP_078276731.1.
- ATP + Dehydroglycine + 1-deoxy-D-xylulose 5-phosphate + H+ + IscS with bound sulfur + NADPH => 4-Methyl-5-(2-phosphoethyl)-thiazole + AMP + CO2 + 2 H2O + IscS sulfur acceptor protein + NADP+ + Diphosphate in the cytosol. Thiazole phosphate synthesis, no gene assigned.
- L-Cysteine + IscS sulfur acceptor protein => L-Alanine + IscS with bound sulfur in the cytosol. ISC Cysteine desulfuration, encoded by WP_078277332.1.
- [2Fe-1S] desulfurated iron-sulfur cluster + IscS with bound sulfur + IscU scaffold protein => 4 H+ + IscS sulfur acceptor protein + IscU with bound [2Fe-2S] cluster in the cytosol. ISC [2Fe-2S] regeneration, encoded by WP_078277331.1 and WP_078277332.1.
- FADH2 + 2 Fe2+ + 2 IscS with bound sulfur + IscU with bound [2Fe-2S] cluster => FAD + 6 H+ + 2 IscS sulfur acceptor protein + IscU with two bound [2Fe-2S] clusters in the cytosol. ISC [2Fe-2S] Synthesis II, no gene assigned.
- FADH2 + 2 H+ + IscU with two bound [2Fe-2S] clusters => FAD + IscU with bound [4Fe-4S] cluster in the cytosol. ISC [4Fe-4S] Reduction, encoded by WP_078277331.1.
- 4 H+ + IscU with bound [4Fe-4S] cluster => [4Fe-4S] iron-sulfur cluster + IscU scaffold protein in the cytosol. ISC [4Fe-4S] Transfer, encoded by WP_078277330.1 and WP_078277331.1.
- [4Fe-4S] iron-sulfur cluster + 2 S-Adenosyl-L-methionine + H+ + NAD+ + Octanoate (protein bound) => [2Fe-2S] iron-sulfur cluster + 2 5'-Deoxyadenosine + 2 Fe2+ + Lipoate (protein bound) + 2 L-Methionine + NADH in the cytosol. Lipoate synthase, encoded by WP_078277199.1.
- [2Fe-2S] iron-sulfur cluster + S-Adenosyl-L-methionine + Dethiobiotin => [2Fe-1S] desulfurated iron-sulfur cluster + Biotin + 5'-Deoxyadenosine + H+ + L-Methionine in the cytosol. Biotin synthase, encoded by WP_078275697.1.
- Dethiobiotin + 2 Sulfur <=> Biotin + Hydrogen sulfide in the cytosol. Biotin synthase (EC 2.8.1.6), no gene assigned.
- 5'-Deoxyadenosine + H2O => 5'-deoxyribose + Adenine in the cytosol. 5'-deoxyadenosine nuclosidase, no gene assigned.
- Fe2+ + Protoporphyrin => 2 H+ + Protoheme in the cytosol. Ferrochelatase (EC 4.99.1.1), encoded by WP_078275509.1.
- Fe2+ + Sirohydrochlorin => 3 H+ + Siroheme in the cytosol. Sirohydrochlorin ferrochelatase (EC 4.99.1.4), encoded by WP_078276300.1.
- 4 H+ + IscU with bound [2Fe-2S] cluster => [2Fe-2S] iron-sulfur cluster + IscU scaffold protein in the cytosol. ISC [2Fe-2S] Transfer, encoded by WP_078277330.1 and WP_078277331.1.
- IscS with bound sulfur + MoaD Protein with bound AMP + NADH => AMP + IscS sulfur acceptor protein + MoaD Protein with thiocarboxylate + NAD+ in the cytosol. MoaD sulfuration (nadh, assumed), no gene assigned.
- Cyclic pyranopterin monophosphate + Cu2+ + 2 MoaD Protein with thiocarboxylate => 5 H+ + 2 MoaD Protein with carboxylate + Molybdopterin in the cytosol. Molybdopterin synthase, no gene assigned.
- ATP + H+ + MoaD Protein with carboxylate => MoaD Protein with bound AMP + Diphosphate in the cytosol. Molybdopterin synthase sulfurylase, encoded by WP_078276019.1 or WP_078276208.1.
- ATP + H+ + Molybdopterin => Adenylated molybdopterin + Diphosphate in the cytosol. Molybdopterin adenylyltransferase (EC 2.7.7.75), encoded by WP_078276183.1.
- Molybdenum cofactor + Adenylated molybdopterin => AMP + Bis-molybdenum cofactor + Cu2+ in the cytosol. Bis-molybdenum cofactor synthase, encoded by WP_078276186.1.
- Bis-molybdenum cofactor + GTP + H+ => Bis-molybdopterin mono-guanine dinucleotide + Diphosphate in the cytosol. Bis-molybdopterin guanine dinucleotide synthase (single GDP), encoded by WP_078276182.1.
- Bis-molybdopterin mono-guanine dinucleotide + GTP + H+ => Bis-molybdopterin guanine dinucleotide + Diphosphate in the cytosol. Bis-molybdopterin guanine dinucleotide synthase, encoded by WP_078276182.1.
- 2 H+ + Molybdate + Adenylated molybdopterin => AMP + Cu2+ + H2O + Molybdenum cofactor in the cytosol. Molybdenum cofactor synthase, encoded by WP_078276186.1.
- 2-Demethylmenaquinol 8 + S-Adenosyl-L-methionine => S-Adenosyl-L-homocysteine + H+ + Menaquinol 8 in the cytosol. S-adenosylmethione:2-demthylmenaquinole methyltransferase (menaquinone 8) (EC 2.1.1.163), encoded by WP_078276056.1.
- 5-amino-1-(5-phospho-D-ribosyl)imidazole + H2O => 4-Amino-2-methyl-5-phosphomethylpyrimidine + 2 Formate + 4 H+ in the cytosol. 4-amino-2-methyl-5-phosphomethylpyrimidine synthetase, encoded by WP_078277113.1.
- 4-Amino-2-methyl-5-phosphomethylpyrimidine + ATP => 2-Methyl-4-amino-5-hydroxymethylpyrimidine diphosphate + ADP in the cytosol. Phosphomethylpyrimidine kinase (EC 2.7.4.7), encoded by WP_078276291.1 or WP_078276447.1.
- 2-Methyl-4-amino-5-hydroxymethylpyrimidine diphosphate + H2O => 4-Amino-2-methyl-5-phosphomethylpyrimidine + H+ + Phosphate in the cytosol. 2-Methyl-4-amino-5-hydroxymethylpyrimidine diphosphatase, encoded by WP_078275493.1.
- 5-amino-1-(5-phospho-D-ribosyl)imidazole + H2O + NAD+ => 4-Amino-2-methyl-5-phosphomethylpyrimidine + 2 Formate + 3 H+ + NADH in the cytosol. 4-amino-2-methyl-5-phosphomethylpyrimidine synthetase, encoded by WP_078277113.1.
- L-Aspartate + H+ => Beta-Alanine + CO2 in the cytosol. Aspartate 1-decarboxylase (EC 4.1.1.15), encoded by WP_078277212.1.
- Beta-Alanine + ATP + (R)-Pantoate => AMP + H+ + (R)-Pantothenate + Diphosphate in the cytosol. Pantothenate synthase (EC 6.3.2.1), encoded by WP_078275804.1.
- ATP + (R)-Pantothenate => D-4'-Phosphopantothenate + ADP + H+ in the cytosol. Pantothenate kinase (EC 2.7.1.33), encoded by WP_078276039.1.
- D-4'-Phosphopantothenate + CTP + L-Cysteine => N-((R)-4-Phosphopantothenoyl)-L-cysteine + CMP + H+ + Diphosphate in the cytosol. Phosphopantothenate-cysteine ligase (EC 6.3.2.5), encoded by WP_078277142.1.
- N-((R)-4-Phosphopantothenoyl)-L-cysteine + H+ => CO2 + Pantetheine 4'-phosphate in the cytosol. Phosphopantothenoylcysteine decarboxylase (EC 4.1.1.36), encoded by WP_078277142.1.
- ATP + H+ + Pantetheine 4'-phosphate => Dephospho-CoA + Diphosphate in the cytosol. Pantetheine-phosphate adenylyltransferase (EC 2.7.7.3), encoded by WP_078275771.1.
- ATP + Dephospho-CoA => ADP + CoA + H+ in the cytosol. Dephospho-CoA kinase (EC 2.7.1.24), encoded by WP_078275793.1.
- L-Cysteine + Dethiobiotin => L-Alanine + Biotin + 2 H+ in the cytosol. Biotin synthase (ala-L producing), encoded by WP_078275697.1.
- S-Adenosyl-L-methionine + Dethiobiotin + Sulfur => Biotin + 5'-Deoxyadenosine + H+ + L-Methionine in the cytosol. Biotin synthase (EC 2.8.1.6), encoded by WP_078275697.1.
- GTP + H2O => Cyclic pyranopterin monophosphate + Diphosphate in the cytosol. Cyclic pyranopterin monophosphate synthase (EC 4.1.99.18), encoded by WP_078276181.1 and WP_078276185.1.
- D-Ribulose 5-phosphate => 3,4-dihydroxy-2-butanone 4-phosphate + Formate + H+ in the cytosol. 3,4-Dihydroxy-2-butanone-4-phosphate synthase (EC 4.1.99.12), encoded by WP_078277134.1 or WP_078277495.1.
- 4-(1-D-Ribitylamino)-5-aminouracil + 3,4-dihydroxy-2-butanone 4-phosphate => 6,7-Dimethyl-8-(1-D-ribityl)lumazine + 2 H2O + Phosphate in the cytosol. Riboflavin synthase (EC 2.5.1.78), encoded by WP_078276693.1.
- 2 6,7-Dimethyl-8-(1-D-ribityl)lumazine => 4-(1-D-Ribitylamino)-5-aminouracil + Riboflavin in the cytosol. Riboflavin synthase (EC 2.5.1.9), encoded by WP_078276693.1 or WP_078277128.1.
- ATP + Riboflavin => ADP + FMN + H+ in the cytosol. Riboflavin kinase (EC 2.7.1.26), encoded by WP_078275719.1.
- ATP + FMN + H+ => FAD + Diphosphate in the cytosol. FMN adenylyltransferase (EC 2.7.7.2), encoded by WP_078275719.1.
- FMN + H+ + NADH => Reduced FMN + NAD+ in the cytosol. FMN reductase (EC 1.5.1.42), encoded by WP_078275563.1.
- H+ + O-Succinylbenzoyl-CoA => 1,4-dihydroxy-2-napthoyl-CoA + H2O in the cytosol. 1,4-dihydroxy-2-napthoyl-CoA synthase, no gene assigned.
- 1,4-dihydroxy-2-napthoyl-CoA + H2O => CoA + 1,4-Dihydroxy-2-naphthoate + H+ in the cytosol. 1,4-dihydroxy-2-napthoyl-CoA thioesterase, encoded by WP_078276463.1.
- D-Erythrose 4-phosphate + H2O + NAD+ <=> 4-Phospho-D-erythronate + 2 H+ + NADH in the cytosol. Erythrose 4-phosphate dehydrogenase (EC 1.2.1.72), encoded by WP_078276735.1.
- 4-Phospho-D-erythronate + NAD+ <=> H+ + NADH + 2-Oxo-3-hydroxy-4-phosphobutanoate in the cytosol. Erythronate 4-phosphate (4per) dehydrogenase (EC 1.1.1.290), encoded by WP_078277572.1.
- L-Glutamate + 2-Oxo-3-hydroxy-4-phosphobutanoate <=> 2-Oxoglutarate + O-Phospho-4-hydroxy-L-threonine in the cytosol. O-Phospho-4-hydroxy-L-threonine:2-oxoglutarate aminotransferase (EC 2.6.1.52), encoded by WP_078276510.1.
- ATP + GDP => AMP + H+ + Guanosine 3',5'-bis(diphosphate) in the cytosol. GDP diphosphokinase (EC 2.7.6.5), encoded by WP_078276068.1 or WP_078276797.1 or WP_078277394.1.
- H2O + Guanosine 3',5'-bis(diphosphate) => GDP + Diphosphate in the cytosol. Guanosine-3',5'-bis(diphosphate) 3'-diphosphatase (EC 3.1.7.2), encoded by WP_078276797.1 or WP_078277283.1.
- ATP + L-Cysteine + L-Glutamate => ADP + Gamma-L-Glutamyl-L-cysteine + H+ + Phosphate in the cytosol. Gamma-glutamylcysteine synthetase (EC 6.3.2.2), encoded by WP_078275582.1.
- ATP + Gamma-L-Glutamyl-L-cysteine + Glycine => ADP + Reduced glutathione + H+ + Phosphate in the cytosol. Glutathione synthetase (EC 6.3.2.3), encoded by WP_078277185.1.
- Formaldehyde + Reduced glutathione <=> Hydroxymethylglutathione in the cytosol. Formaldehyde glutathione ligase (spontaneous) (EC 4.4.1.22), spontaneous (no gene).
- Hydroxymethylglutathione + NAD+ <=> S-Formylglutathione + H+ + NADH in the cytosol. Formaldehyde dehydrogenase (EC 1.1.1, 1.1.1.284), encoded by WP_078276767.1.
- S-Formylglutathione + H2O => Formate + Reduced glutathione + H+ in the cytosol. S-Formylglutathione hydralase (EC 3.1.2.12), encoded by WP_078276768.1.
- Oxidized glutathione + H+ + NADPH <=> 2 Reduced glutathione + NADP+ in the cytosol. Glutathione oxidoreductase (EC 1.8.1.7), encoded by WP_078275474.1.
- GTP + H2O => 2-Amino-4-hydroxy-6-(erythro-1,2,3-trihydroxypropyl)dihydropteridine triphosphate + Formate + H+ in the cytosol. GTP cyclohydrolase I (EC 3.5.4.16), encoded by WP_078277250.1.
- 2-Amino-4-hydroxy-6-(erythro-1,2,3-trihydroxypropyl)dihydropteridine triphosphate + H2O => Dihydroneopterin monophosphate + H+ + Diphosphate in the cytosol. Dihydroneopterin triphosphate pyrophosphatase (EC 3.6.1.67), encoded by WP_078275981.1 or WP_078276037.1 or WP_078276553.1 or WP_078277147.1.
- Dihydroneopterin monophosphate + H2O => Dihydroneopterin + Phosphate in the cytosol. Dihydroneopterin monophosphate dephosphorylase (EC 3.6.1.-), encoded by WP_078275981.1 or WP_078276037.1 or WP_078276726.1 or WP_078277147.1.
- Dihydroneopterin <=> 6-hydroxymethyl dihydropterin + Glycolaldehyde in the cytosol. Dihydroneopterin aldolase reversible (EC 4.1.2.25), encoded by WP_078276886.1.
- 6-hydroxymethyl dihydropterin + ATP => 6-hydroxymethyl-dihydropterin pyrophosphate + AMP + H+ in the cytosol. 6-hydroxymethyl-dihydropterin pyrophosphokinase (EC 2.7.6.3), encoded by WP_078275811.1.
- GTP + 3 H2O => 2,5-Diamino-6-(ribosylamino)-4-(3H)-pyrimidinone 5'-phosphate + Formate + 2 H+ + Diphosphate in the cytosol. GTP cyclohydrolase II (25drapp) (EC 3.5.4.25), encoded by WP_078277495.1.
- 2,5-Diamino-6-(ribosylamino)-4-(3H)-pyrimidinone 5'-phosphate + H+ + H2O => 5-Amino-6-(5'-phosphoribosylamino)uracil + Ammonium in the cytosol. Diaminohydroxyphosphoribosylaminopryrimidine deaminase (25drapp) (EC 3.5.4.26), encoded by WP_078277127.1.
- 5-Amino-6-(5'-phosphoribosylamino)uracil + H+ + NADPH => 5-Amino-6-(5'-phosphoribitylamino)uracil + NADP+ in the cytosol. 5-amino-6-(5-phosphoribosylamino)uracil reductase (EC 1.1.1.193), encoded by WP_078277127.1.
- 5-Amino-6-(5'-phosphoribitylamino)uracil + H2O => 4-(1-D-Ribitylamino)-5-aminouracil + Phosphate in the cytosol. Pyrimidine phosphatase (EC 3.1.3.-), no gene assigned.
- ATP + GTP => AMP + Guanosine 3'-diphosphate 5'-triphosphate + H+ in the cytosol. GTP diphosphokinase (EC 2.7.6.5), encoded by WP_078276068.1 or WP_078277394.1.
- Guanosine 3'-diphosphate 5'-triphosphate + H2O => GTP + Diphosphate in the cytosol. Guanosine 3'-diphosphate 5'-triphosphate 3'-diphosphatase (EC 3.1.7.2), encoded by WP_078276797.1 or WP_078277283.1.
- Guanosine 3'-diphosphate 5'-triphosphate + H2O => H+ + Phosphate + Guanosine 3',5'-bis(diphosphate) in the cytosol. Guanosine-5'-triphosphate,3'-diphosphate diphosphatase (EC 3.6.1.40), encoded by WP_078276618.1.
- 4-Amino-5-hydroxymethyl-2-methylpyrimidine + ATP => 4-Amino-2-methyl-5-phosphomethylpyrimidine + ADP + H+ in the cytosol. Hydroxymethylpyrimidine kinase (ATP) (EC 2.7.1.49), encoded by WP_078276291.1 or WP_078276447.1.
- H+ + Octanoyl-ACP (n-C8:0ACP) => Acyl carrier protein + Octanoate (protein bound) in the cytosol. Lipoyl(octanoyl) transferase, encoded by WP_078276600.1.
- 3-Methyl-2-oxobutanoate + H2O + 5,10-Methylenetetrahydrofolate => 2-Dehydropantoate + 5,6,7,8-Tetrahydrofolate in the cytosol. 3-methyl-2-oxobutanoate hydroxymethyltransferase (EC 2.1.2.11), encoded by WP_078275805.1.
- 2-Dehydropantoate + H+ + NADPH => NADP+ + (R)-Pantoate in the cytosol. 2-dehydropantoate 2-reductase (EC 1.1.1.169), no gene assigned.
- H2O + NAD+ => AMP + 2 H+ + NMN in the cytosol. NAD diphosphatase (EC 3.6.1.9), encoded by WP_078275779.1 or WP_078276513.1.
- ATP + H+ + NMN => NAD+ + Diphosphate in the cytosol. Nicotinamide-nucleotide adenylyltransferase (EC 2.7.7.18), encoded by WP_078276281.1 or WP_078276722.1 or WP_078277417.1.
- ATP + NAD+ => ADP + H+ + NADP+ in the cytosol. NAD kinase (EC 2.7.1.23), encoded by WP_078277145.1.
- ATP + Deamino-NAD+ + Ammonium => AMP + H+ + NAD+ + Diphosphate in the cytosol. NAD synthase (nh3) (EC 6.3.1.5), encoded by WP_078275525.1.
- ATP + H2O + Nicotinate + 5-Phospho-alpha-D-ribose 1-diphosphate => ADP + Nicotinate D-ribonucleotide + Phosphate + Diphosphate in the cytosol. Nicotinic acid mononucleotide pyrophosphorylase (EC 6.3.4.21), encoded by WP_078276593.1.
- ATP + N Ribosylnicotinamide C11H15N2O5 => ADP + H+ + NMN in the cytosol. Ribosylnicotinamide kinase (EC 2.7.1.22), encoded by WP_078277417.1.
- S-Adenosyl-L-methionine + NADPH + L-Tyrosine => P-Cresol + 5'-Deoxyadenosine + Dehydroglycine + H+ + L-Methionine + NADP+ in the cytosol. Tyrosine lyase (EC 4.1.99.19), encoded by WP_078277491.1.
- Coproporphyrinogen III + 2 H+ + O2 => 2 CO2 + 2 H2O + Protoporphyrinogen IX in the cytosol. Coproporphyrinogen oxidase (O2 required) (EC 1.3.3.3), encoded by WP_078277511.1.
- 1.5 O2 + Protoporphyrinogen IX => 3 H2O + Protoporphyrin in the cytosol. Protoporphyrinogen oxidase (aerobic) (EC 1.3.3.4), encoded by WP_078276020.1 or WP_078277374.1.
- 2 S-Adenosyl-L-methionine + Coproporphyrinogen III => 2 CO2 + 2 5'-Deoxyadenosine + 2 L-Methionine + Protoporphyrinogen IX in the cytosol. Oxygen Independent coproporphyrinogen-III oxidase (EC 1.3.99.22), encoded by WP_078275980.1 or WP_078276267.1.
- L-Glutamate 1-semialdehyde <=> 5-Amino-4-oxopentanoate in the cytosol. Glutamate-1-semialdehyde aminotransferase (EC 5.4.3.8), encoded by WP_078276610.1.
- 2 5-Amino-4-oxopentanoate => H+ + 2 H2O + Porphobilinogen in the cytosol. Porphobilinogen synthase (EC 4.2.1.24), encoded by WP_078275717.1.
- H2O + 4 Porphobilinogen => Hydroxymethylbilane + 4 Ammonium in the cytosol. Hydroxymethylbilane synthase (EC 4.3.1.8), encoded by WP_078275587.1.
- Hydroxymethylbilane => H2O + Uroporphyrinogen III in the cytosol. Uroporphyrinogen-III synthase (EC 4.2.1.75), encoded by WP_078275588.1.
- 2 S-Adenosyl-L-methionine + Uroporphyrinogen III => 2 S-Adenosyl-L-homocysteine + Dihydrosirohydrochlorin + H+ in the cytosol. Uroporphyrinogen methyltransferase (EC 2.1.1.107), encoded by WP_078276300.1.
- Dihydrosirohydrochlorin + NAD+ => H+ + NADH + Sirohydrochlorin in the cytosol. Sirohydrochlorin dehydrogenase (NAD) (EC 1.3.1.76), encoded by WP_078276300.1.
- 4 H+ + Uroporphyrinogen III => 4 CO2 + Coproporphyrinogen III in the cytosol. Uroporphyrinogen decarboxylase (uroporphyrinogen III) (EC 4.1.1.37), encoded by WP_078276586.1.
- L-Glutamyl-tRNA(Glu) + H+ + NADPH => L-Glutamate 1-semialdehyde + NADP+ + TRNA (Glu) in the cytosol. Glutamyl-tRNA reductase (EC 1.2.1.70), encoded by WP_078276288.1.
- ATP + L-Glutamate + TRNA (Glu) => AMP + L-Glutamyl-tRNA(Glu) + Diphosphate in the cytosol. Glutamyl-tRNA synthetase (EC 6.1.1.24), encoded by WP_078276678.1.

Subsystem: Cofactor and Prosthetic Group Biosynthesis